Triacylglycerol degradation in Oncorhynchus tshawytscha

Class: Glycerolipid metabolism. Proteins placed by automatic annotation (unreviewed entries).

Member: triacylglycerol lipase (EC 3.1.1.3); hormone-sensitive lipase (EC 3.1.1.79). Genes: lipea (A0A8C8M6B8)
  a triacylglycerol + H2O = a diacylglycerol + a fatty acid + H(+) [RHEA:12044]
  1-(9Z-octadecenoyl)-glycerol + H2O = glycerol + (9Z)-octadecenoate + H(+) [RHEA:38487]
  1,2,3-tri-(9Z-octadecenoyl)-glycerol + H2O = di-(9Z)-octadecenoylglycerol + (9Z)-octadecenoate + H(+) [RHEA:38575]
  2-(9Z-octadecenoyl)-glycerol + H2O = glycerol + (9Z)-octadecenoate + H(+) [RHEA:38491]
  1,2-di-(9Z-octadecenoyl)-glycerol + (9Z)-octadecenoate + H(+) = 1,2,3-tri-(9Z-octadecenoyl)-glycerol + H2O [RHEA:38379]
  2-(5Z,8Z,11Z,14Z-eicosatetraenoyl)-glycerol + H2O = glycerol + (5Z,8Z,11Z,14Z)-eicosatetraenoate + H(+) [RHEA:26132]
  a monoacylglycerol + H2O = glycerol + a fatty acid + H(+) [RHEA:15245]
  2,3-di-(9Z)-octadecenoyl-sn-glycerol + H2O = 2-(9Z-octadecenoyl)-glycerol + (9Z)-octadecenoate + H(+) [RHEA:38383]
  1,2-di-(9Z-octadecenoyl)-glycerol + H2O = 2-(9Z-octadecenoyl)-glycerol + (9Z)-octadecenoate + H(+) [RHEA:38659]
  1,2-di-(9Z-octadecenoyl)-sn-glycerol + H2O = (9Z-octadecenoyl)-glycerol + (9Z)-octadecenoate + H(+) [RHEA:39935]
  1-O-hexadecyl-2-acetyl-sn-glycerol + H2O = 1-O-hexadecyl-sn-glycerol + acetate + H(+) [RHEA:38563]
  cholesteryl (9Z-octadecenoate) + H2O = cholesterol + (9Z)-octadecenoate + H(+) [RHEA:33875]
  all-trans-retinyl hexadecanoate + H2O = all-trans-retinol + hexadecanoate + H(+) [RHEA:13933]
  1,3-di-(9Z-octadecenoyl)-glycerol + H2O = 1-(9Z-octadecenoyl)-glycerol + (9Z)-octadecenoate + H(+) [RHEA:39939]
  1,2-di-(9Z-octadecenoyl)-glycerol + H2O = (9Z-octadecenoyl)-glycerol + (9Z)-octadecenoate + H(+) [RHEA:38455]
  a diacylglycerol + H2O = a monoacylglycerol + a fatty acid + H(+) [RHEA:32731]
Member: triacylglycerol lipase (EC 3.1.1.3); hormone-sensitive lipase (EC 3.1.1.79). Genes: lipea (A0A8C8C6G6)
  a triacylglycerol + H2O = a diacylglycerol + a fatty acid + H(+) [RHEA:12044]
  1-(9Z-octadecenoyl)-glycerol + H2O = glycerol + (9Z)-octadecenoate + H(+) [RHEA:38487]
  1,2,3-tri-(9Z-octadecenoyl)-glycerol + H2O = di-(9Z)-octadecenoylglycerol + (9Z)-octadecenoate + H(+) [RHEA:38575]
  2-(9Z-octadecenoyl)-glycerol + H2O = glycerol + (9Z)-octadecenoate + H(+) [RHEA:38491]
  1,2-di-(9Z-octadecenoyl)-glycerol + (9Z)-octadecenoate + H(+) = 1,2,3-tri-(9Z-octadecenoyl)-glycerol + H2O [RHEA:38379]
  2-(5Z,8Z,11Z,14Z-eicosatetraenoyl)-glycerol + H2O = glycerol + (5Z,8Z,11Z,14Z)-eicosatetraenoate + H(+) [RHEA:26132]
  a diacylglycerol + H2O = a monoacylglycerol + a fatty acid + H(+) [RHEA:32731]
  1,3-di-(9Z-octadecenoyl)-glycerol + H2O = 1-(9Z-octadecenoyl)-glycerol + (9Z)-octadecenoate + H(+) [RHEA:39939]
  2,3-di-(9Z)-octadecenoyl-sn-glycerol + H2O = 2-(9Z-octadecenoyl)-glycerol + (9Z)-octadecenoate + H(+) [RHEA:38383]
  1,2-di-(9Z-octadecenoyl)-glycerol + H2O = 2-(9Z-octadecenoyl)-glycerol + (9Z)-octadecenoate + H(+) [RHEA:38659]
  1-O-hexadecyl-2-acetyl-sn-glycerol + H2O = 1-O-hexadecyl-sn-glycerol + acetate + H(+) [RHEA:38563]
  cholesteryl (9Z-octadecenoate) + H2O = cholesterol + (9Z)-octadecenoate + H(+) [RHEA:33875]
  all-trans-retinyl hexadecanoate + H2O = all-trans-retinol + hexadecanoate + H(+) [RHEA:13933]
  1,2-di-(9Z-octadecenoyl)-glycerol + H2O = (9Z-octadecenoyl)-glycerol + (9Z)-octadecenoate + H(+) [RHEA:38455]
  a monoacylglycerol + H2O = glycerol + a fatty acid + H(+) [RHEA:15245]
  1,2-di-(9Z-octadecenoyl)-sn-glycerol + H2O = (9Z-octadecenoyl)-glycerol + (9Z)-octadecenoate + H(+) [RHEA:39935]
